MapMan bin: Photosynthesis > photophosphorylation > chlororespiration > NADH dehydrogenase-like (NDH) complex > subcomplex B > component PnsB4/NDF6
Species: Arabidopsis thaliana
Database: MapMan bin assignment (PLAZA 5.0)
Identifier: 1.1.8.1.3.4
Parent bin: Photosynthesis > photophosphorylation > chlororespiration > NADH dehydrogenase-like (NDH) complex > subcomplex B

Genes assigned to this bin (1):
- PnsB4 (NDH dependent flow 6)
